Organism: Anoxybacteroides tepidamans. Proteins placed by automatic annotation (unreviewed entries).

Member: tRNA (guanine(46)-N(7))-methyltransferase (EC 2.1.1.33). Genes: trmB (HNQ34_001545, A0A7W8MV14)
  guanosine(46) in tRNA + S-adenosyl-L-methionine = N(7)-methylguanosine(46) in tRNA + S-adenosyl-L-homocysteine [RHEA:42708]

Pathway: N(7)-methylguanine-tRNA biosynthesis (trna modification) in Anoxybacteroides tepidamans.
